2211183.3 (emmamglass/ProbioticsAndWomensHealth): genome-scale metabolic model of Evtepia gabavorous
File 2211183.3.sbml in the GitHub repository emmamglass/ProbioticsAndWomensHealth.

The model has 976 reactions, 1049 metabolites and 732 genes. Metabolites by compartment: cytosol 1000, extracellular 49.
The model file names no subsystems; reactions are grouped by the subsystem or pathway that their identifiers have in BiGG, VMH, KEGG or MetaCyc, so a group may be only a fragment of its pathway.

Subsystems (reactions, genes):
- Reactions with no subsystem: 93, 113
- Purine metabolism: 67, 94
- Pyrimidine metabolism: 61, 53
- Exchange and demand reactions: 50, 0
- Transport: 42, 0
- Fatty acid biosynthesis: 35, 18
- Porphyrin and chlorophyll metabolism: 31, 36
- Cysteine and methionine metabolism: 25, 37
- Glycine, serine and threonine metabolism: 22, 28
- Glycolysis / Gluconeogenesis: 22, 42
- Arginine and proline metabolism: 21, 27
- Valine, leucine and isoleucine biosynthesis: 17, 12
- Alanine, aspartate and glutamate metabolism: 17, 27
- Phenylalanine, tyrosine and tryptophan biosynthesis: 16, 18
- Nicotinate and nicotinamide metabolism: 16, 20
- One carbon pool by folate: 15, 12
- Pentose phosphate pathway: 14, 16
- Valine, leucine and isoleucine degradation: 14, 8
- Pantothenate and CoA biosynthesis: 14, 15
- Terpenoid backbone biosynthesis: 14, 12
- Phenylalanine metabolism: 13, 20
- Ubiquinone and other terpenoid-quinone biosynthesis: 13, 14
- Drug metabolism - other enzymes: 12, 14
- Riboflavin metabolism: 12, 12
- Histidine metabolism: 11, 13
- Lysine biosynthesis: 11, 20
- Chlorocyclohexane and chlorobenzene degradation: 11, 4
- Glycerophospholipid metabolism: 10, 10
- Propanoate metabolism: 9, 15
- Fructose and mannose metabolism: 9, 9
- Amino sugar and nucleotide sugar metabolism: 9, 11
- Methane metabolism: 9, 10
- Pyruvate metabolism: 8, 20
- Fatty Acid Degradation: 8, 21
- Thiamine metabolism: 8, 9
- Peptidoglycan biosynthesis: 7, 12
- Chloroalkane and chloroalkene degradation: 7, 11
- Folate biosynthesis: 7, 5
- Primary bile acid biosynthesis: 7, 2
- Citrate cycle (TCA cycle): 7, 6
- Glyoxylate and dicarboxylate metabolism: 7, 17
- Fatty acid elongation: 7, 3
- Vitamin B6 metabolism: 7, 5
- Nitrogen metabolism: 6, 10
- Selenocompound metabolism: 6, 12
- beta-Alanine metabolism: 6, 7
- Glycerolipid metabolism: 6, 8
- Butanoate metabolism: 6, 10
- Glucosinolate biosynthesis: 6, 1
- Glutathione metabolism: 6, 5
- Benzoate degradation: 5, 7
- Limonene and pinene degradation: 5, 8
- Aminobenzoate degradation: 4, 6
- Sulfur metabolism: 4, 4
- Biotin metabolism: 4, 4
- Monoterpenoid biosynthesis: 4, 1
- Pentose and glucuronate interconversions: 4, 4
- Starch and sucrose metabolism: 3, 5
- Styrene degradation: 3, 4
- Carbon fixation in photosynthetic organisms: 3, 6
- Drug metabolism - cytochrome P450: 3, 5
- Tyrosine metabolism: 3, 8
- D-Alanine metabolism: 3, 7
- fatty acid beta-oxidation II (peroxisome): 3, 6
- Tryptophan metabolism: 3, 5
- D-Glutamine and D-glutamate metabolism: 3, 3
- Phosphonate and phosphinate metabolism: 3, 3
- Lipopolysaccharide biosynthesis: 3, 3
- Naphthalene degradation: 2, 7
- Taurine and hypotaurine metabolism: 2, 2
- Xylene degradation: 2, 1
- Butirosin and neomycin biosynthesis: 2, 1
- Fluorobenzoate degradation: 2, 1
- Toluene degradation: 2, 1
- Lipoic acid metabolism: 2, 1
- capsaicin biosynthesis: 2, 0
- acetyl-CoA fermentation to butanoate II: 1, 2
- Biosynthesis of unsaturated fatty acids: 1, 4
- beta-alanine biosynthesis II: 1, 2
- Biosynthesis of ansamycins: 1, 4
- molybdenum cofactor biosynthesis: 1, 3
- Metabolism of xenobiotics by cytochrome P450: 1, 5
- Retinol metabolism: 1, 5
- Caprolactam degradation: 1, 4
- Streptomycin biosynthesis: 1, 2
- N-Glycan biosynthesis: 1, 2
- cyanate degradation: 1, 2
- Sphingolipid metabolism: 1, 1
- Steroid hormone biosynthesis: 1, 1
- Geraniol degradation: 1, 1
- unsaturated, even numbered fatty acid beta-oxidation: 1, 1
- Ether lipid metabolism: 1, 1
- glycerol degradation V: 1, 2
- S-methyl-5'-thioadenosine degradation III: 1, 1
- Biosynthesis of 12-, 14- and 16-membered macrolides: 1, 1
- vancomycin resistance I: 1, 1
- pyruvate fermentation to acetate and lactate I: 1, 1
- superpathway of cytosolic glycolysis (plants), pyruvate dehydrogenase and TCA cycle: 1, 1
- Nitrotoluene degradation: 1, 1
- superpathway of seleno-compound metabolism: 1, 2
- Ascorbate and aldarate metabolism: 1, 2
- Galactose metabolism: 1, 1
- enterobacterial common antigen biosynthesis: 1, 1
- Glycosphingolipid biosynthesis - ganglio series: 1, 1
- Tropane, piperidine and pyridine alkaloid biosynthesis: 1, 1
- mevalonate pathway II (archaea): 1, 0
- L-lysine biosynthesis I: 1, 0
- L-methionine biosynthesis IV (archaea): 1, 0
- Bisphenol degradation: 1, 0
- poly(ribitol phosphate) wall teichoic acid biosynthesis I (B. subtilis): 1, 0
- nitrite-dependent anaerobic methane oxidation: 1, 0
- 4-aminophenol degradation: 1, 0
- nitrate reduction V (assimilatory): 1, 0
- nitrate reduction I (denitrification): 1, 0
- iron reduction and absorption: 1, 0
- rubber biosynthesis: 1, 0

Biomass reaction Biomass Reaction: 0.4 Protein biosynthesis + 0.15 RNA transcription + 0.05 DNA replication + 0.05 Lipid + 0.2 Cell Wall polymer + 0.2 Cofactor Pool + 20 H2O + 20 ATP => Biomass + 20 ADP + 20 Phosphate